Glycerophospholipid metabolism in Marinobacter flavimaris

Class: Membrane lipid metabolism. Proteins placed by automatic annotation (unreviewed entries).

Member: glycerol-3-phosphate dehydrogenase [NAD(P)(+)] (EC 1.1.1.94); glycerol-3-phosphate dehydrogenase (NAD(+)) (EC 1.1.1.8). Genes: gpsA (DXI23_04400, A0A3D8H9D8)
  sn-glycerol 3-phosphate + NAD(+) = dihydroxyacetone phosphate + NADH + H(+) [RHEA:11092]
  sn-glycerol 3-phosphate + NADP(+) = dihydroxyacetone phosphate + NADPH + H(+) [RHEA:11096]
